Organism: Homo sapiens

Predicted complexes listed under this subunit:
- PGK2, [this subunit] [hu.MAP]
- CPT2, [this subunit], MTIF2 [hu.MAP3]

Subunit: TSFM